Pathway: ErbB signaling pathway - Podarcis muralis (common wall lizard)
KEGG pathway pmua04012
Organism: Podarcis muralis (common wall lizard) (Eukaryotes > Animals > Reptiles > Squamata)
Projected from a reference pathway through KEGG orthologs, so not all of it need apply to this organism.
Class: Environmental Information Processing > Signal transduction

Interactions and regulation (reference wiring, genes placed by orthology)
  Key: -> activation, -| inhibition, => induced expression, =| repressed expression, --- binding, -+- dissociation, ..> indirect effect, -/- lost interaction, ... state change.
  EGF -> EGFR
  EGFR -> PLCG1/PLCG2/114600186 [PLCG1]; 114583662 [STAT5B]; CRK/CRKL/114581979 [CRK]; SHC1 group (SHC1, SHC2, SHC3, SHC4) (phosphorylation)
  EGFR -> SRC; GRB2
  PLCG1/PLCG2/114600186 [PLCG1] is linked to CAMK2B group (CAMK2B, CAMK2A, CAMK2G, CAMK2D) via D-myo-Inositol 1,4,5-trisphosphate
  PLCG1/PLCG2/114600186 [PLCG1] is linked to PRKCA/PRKCB/PRKCG via Diacylglycerol
  SRC -> PTK2 (phosphorylation)
  CRK/CRKL/114581979 [CRK] -> ABL1/ABL2
  SHC1 group -> GRB2
  GRB2 -> SOS2/SOS1
  SOS2/SOS1 -> HRAS group (HRAS, KRAS, NRAS, 114608097 [KRAS])
  HRAS group -> BRAF/RAF1/ARAF
  BRAF/RAF1/ARAF -> MAP2K1/MAP2K2 (phosphorylation)
  MAP2K1/MAP2K2 -> MAPK3/MAPK1 (phosphorylation)
  MAPK3/MAPK1 -> MYC; ELK1 (phosphorylation)
  EGFR -> PLCG1/PLCG2/114600186 [PLCG1]; CBL/CBLB; 114583662 [STAT5B]; CRK/CRKL/114581979 [CRK] (phosphorylation)
  EGFR -> SRC; GRB2
  EGFR ..> NCK2
  NCK2 -> PAK1 group (PAK1, PAK2, PAK3, PAK4, PAK5, PAK6)
  PAK1 group ..> MAP2K4/MAP2K7
  MAP2K4/MAP2K7 -> MAPK9/MAPK8/MAPK10 (phosphorylation)
  MAPK9/MAPK8/MAPK10 -> JUN; ELK1 (phosphorylation)
  TGFA -> EGFR
  AREG -> EGFR
  BTC -> EGFR; ERBB4
  ERBB4 -> SHC1 group (phosphorylation)
  ERBB4 -> GRB2; PIK3CB group (PIK3CB, PIK3CA, PIK3CD, PIK3R2, PIK3R3, PIK3R1, 114581855 [PIK3CA_B_D])
  PIK3CB group is linked to AKT3/AKT2/AKT1 via Phosphatidylinositol-3,4,5-trisphosphate
  AKT3/AKT2/AKT1 -> MTOR (phosphorylation)
  AKT3/AKT2/AKT1 -| BAD; GSK3B; CDKN1B; CDKN1A/114596769 [CDKN1A] (phosphorylation)
  MTOR -> RPS6KB1/RPS6KB2 (phosphorylation)
  MTOR -| EIF4EBP1 (phosphorylation)
  ERBB4 -> 114583662 [STAT5B] (phosphorylation)
  HBEGF -> EGFR; ERBB4
  EREG -> EGFR; ERBB4
  ERBB2/114581735 [ERBB2] -> SHC1 group (phosphorylation)
  ERBB2/114581735 [ERBB2] -> GRB2
  NRG1 -> ERBB3; ERBB4
  ERBB3 -> PIK3CB group
  NRG2 -> ERBB3; ERBB4
  the complex of ERBB3 + ERBB2/114581735 [ERBB2] -> SHC1 group (phosphorylation)
  the complex of ERBB3 + ERBB2/114581735 [ERBB2] -> GRB2
  NRG3 -> ERBB4
  NRG4 -> ERBB4
  the complex of ERBB4 + ERBB2/114581735 [ERBB2] -> SHC1 group (phosphorylation)
  the complex of ERBB4 + ERBB2/114581735 [ERBB2] -> GRB2; PIK3CB group

Genes
  114581855: phosphatidylinositol 4,5-bisphosphate 3-kinase catalytic subunit alpha isoform-like isoform X1 [K00922; EC 2.7.1.153]
  PIK3CB (114597773): phosphatidylinositol 4,5-bisphosphate 3-kinase catalytic subunit beta isoform isoform X1 [K00922; EC 2.7.1.153]
  PIK3CA (114598008): phosphatidylinositol 4,5-bisphosphate 3-kinase catalytic subunit alpha isoform isoform X1 [K00922; EC 2.7.1.153]
  PIK3CD (114602471): phosphatidylinositol 4,5-bisphosphate 3-kinase catalytic subunit delta isoform [K00922; EC 2.7.1.153]
  PLCG1 (114599554): 1-phosphatidylinositol 4,5-bisphosphate phosphodiesterase gamma-1 isoform X1 [K01116; EC 3.1.4.11]
  114600186: LOW QUALITY PROTEIN: 1-phosphatidylinositol 4,5-bisphosphate phosphodiesterase gamma-1-like [K01116; EC 3.1.4.11]
  BAD (114586309): Bcl-2-antagonist of cell death [K02158]
  PIK3R2 (114588236): phosphatidylinositol 3-kinase regulatory subunit beta isoform X1 [K02649]
  PIK3R3 (114599062): LOW QUALITY PROTEIN: phosphatidylinositol 3-kinase regulatory subunit gamma-like [K02649]
  PIK3R1 (114606162): phosphatidylinositol 3-kinase regulatory subunit alpha isoform X1 [K02649]
  PRKCA (114588142): protein kinase C alpha type isoform X1 [K02677; EC 2.7.11.13]
  HRAS (114599845): GTPase HRas isoform X1 [K02833]
  GSK3B (114587589): glycogen synthase kinase-3 beta isoform X1 [K03083; EC 2.7.11.26]
  SOS2 (114591118): LOW QUALITY PROTEIN: son of sevenless homolog 2 [K03099]
  SOS1 (114594815): son of sevenless homolog 1 [K03099]
  EGF (114604055): pro-epidermal growth factor isoform X1 [K04357]
  EGFR (114607096): epidermal growth factor receptor isoform X1 [K04361; EC 2.7.10.1]
  GRB2 (114590607): growth factor receptor-bound protein 2 isoform X1 [K04364]
  BRAF (114604938): serine/threonine-protein kinase B-raf isoform X1 [K04365; EC 2.7.11.1]
  RAF1 (114591641): RAF proto-oncogene serine/threonine-protein kinase isoform X1 [K04366; EC 2.7.11.1]
  MAP2K1 (114584876): dual specificity mitogen-activated protein kinase kinase 1 [K04368; EC 2.7.12.2]
  MAP2K2 (114588247): dual specificity mitogen-activated protein kinase kinase 2 [K04369; EC 2.7.12.2]
  MAPK3 (114582021): mitogen-activated protein kinase 3 [K04371; EC 2.7.11.24]
  MAPK1 (114586322): mitogen-activated protein kinase 1 [K04371; EC 2.7.11.24]
  ELK1 (114587683): ETS domain-containing protein Elk-1 [K04375]
  MYC (114600250): myc proto-oncogene protein [K04377]
  PAK1 (114595565): serine/threonine-protein kinase PAK 1 [K04409; EC 2.7.11.1]
  PAK2 (114597726): serine/threonine-protein kinase PAK 2 [K04410; EC 2.7.11.1]
  MAP2K4 (114590704): dual specificity mitogen-activated protein kinase kinase 4 isoform X1 [K04430; EC 2.7.12.2]
  MAP2K7 (114590811): dual specificity mitogen-activated protein kinase kinase 7 isoform X1 [K04431; EC 2.7.12.2]
  114581979: C-crk adapter molecule crk [K04438]
  CRK (114585132): adapter molecule crk isoform X1 [K04438]
  CRKL (114586239): crk-like protein [K04438]
  MAPK9 (114591317): mitogen-activated protein kinase 9 isoform X1 [K04440; EC 2.7.11.24]
  MAPK8 (114596969): LOW QUALITY PROTEIN: mitogen-activated protein kinase 8 [K04440; EC 2.7.11.24]
  MAPK10 (114603995): mitogen-activated protein kinase 10 isoform X1 [K04440; EC 2.7.11.24]
  JUN (114598927): transcription factor AP-1 [K04448]
  AKT3 (114594443): RAC-gamma serine/threonine-protein kinase isoform X1 [K04456; EC 2.7.11.1]
  AKT2 (114603190): RAC-beta serine/threonine-protein kinase [K04456; EC 2.7.11.1]
  AKT1 (114605978): RAC-alpha serine/threonine-protein kinase [K04456; EC 2.7.11.1]
  CAMK2B (114585935): calcium/calmodulin-dependent protein kinase type II subunit beta isoform X1 [K04515; EC 2.7.11.17]
  CAMK2A (114591346): calcium/calmodulin-dependent protein kinase type II subunit alpha isoform X1 [K04515; EC 2.7.11.17]
  CAMK2G (114597036): calcium/calmodulin-dependent protein kinase type II subunit gamma isoform X1 [K04515; EC 2.7.11.17]
  CAMK2D (114604777): calcium/calmodulin-dependent protein kinase type II subunit delta isoform X1 [K04515; EC 2.7.11.17]
  RPS6KB1 (114585225): ribosomal protein S6 kinase beta-1 [K04688; EC 2.7.11.1]
  RPS6KB2 (114602120): ribosomal protein S6 kinase beta-2 isoform X1 [K04688; EC 2.7.11.1]
  CBL (114585772): E3 ubiquitin-protein ligase CBL isoform X1 [K04707; EC 2.3.2.27]
  ERBB2 (114581630): LOW QUALITY PROTEIN: receptor tyrosine-protein kinase erbB-2-like [K05083; EC 2.7.10.1]
  114581735: LOW QUALITY PROTEIN: receptor tyrosine-protein kinase erbB-2-like [K05083; EC 2.7.10.1]
  ERBB3 (114587816): receptor tyrosine-protein kinase erbB-3 [K05084; EC 2.7.10.1]
  ERBB4 (114583404): receptor tyrosine-protein kinase erbB-4 isoform X1 [K05085; EC 2.7.10.1]
  NRG1 (114587453): pro-neuregulin-1, membrane-bound isoform isoform X1 [K05455]
  NRG2 (114601165): neuregulin 2 [K05456]
  NRG3 (114597114): neuregulin 3 [K05457]
  NRG4 (114603812): neuregulin 4 [K05458]
  SRC (114599561): proto-oncogene tyrosine-protein kinase Src isoform X1 [K05704; EC 2.7.10.2]
  PTK2 (114600216): focal adhesion kinase 1 isoform X1 [K05725; EC 2.7.10.2]
  PAK3 (114589044): serine/threonine-protein kinase PAK 3 isoform X1 [K05733; EC 2.7.11.1]
  PAK4 (114603121): serine/threonine-protein kinase PAK 4-like isoform X1 [K05734; EC 2.7.11.1]
  PAK6 (114593739): serine/threonine-protein kinase PAK 6-like [K05735; EC 2.7.11.1]
  PAK5 (114593660): serine/threonine-protein kinase PAK 5 isoform X1 [K05736; EC 2.7.11.1]
  PLCG2 (114601931): 1-phosphatidylinositol 4,5-bisphosphate phosphodiesterase gamma-2 isoform X1 [K05859; EC 3.1.4.11]
  SHC1 (114586090): SHC-transforming protein 1 [K06279]
  ABL1 (114589465): tyrosine-protein kinase ABL1 isoform X1 [K06619; EC 2.7.10.2]
  CDKN1B (114596839): LOW QUALITY PROTEIN: cyclin-dependent kinase inhibitor 1B [K06624]
  114596769: cyclin-dependent kinase inhibitor 1A [K06625]
  CDKN1A (114599215): cyclin-dependent kinase inhibitor 1 isoform X1 [K06625]
  MTOR (114602439): serine/threonine-protein kinase mTOR isoform X1 [K07203; EC 2.7.11.1]
  EIF4EBP1 (114585885): eukaryotic translation initiation factor 4E-binding protein 1 [K07205]
  KRAS (114605215): GTPase KRas isoform X1 [K07827]
  114608097: GTPase HRas-like [K07827]
  NRAS (114599398): GTPase NRas [K07828]
  HBEGF (114601160): proheparin-binding EGF-like growth factor [K08523]
  TGFA (114602973): protransforming growth factor alpha [K08774]
  ARAF (114587447): serine/threonine-protein kinase A-Raf isoform X1 [K08845; EC 2.7.11.1]
  ABL2 (114598566): tyrosine-protein kinase ABL2 isoform X1 [K08887; EC 2.7.10.2]
  AREG (114582041): amphiregulin [K09782]
  BTC (114582008): probetacellulin [K09783]
  EREG (114582556): proepiregulin [K09784]
  114583662: signal transducer and activator of transcription 5B [K11224]
  SHC2 (114588608): SHC-transforming protein 2 [K17447]
  SHC3 (114606494): SHC-transforming protein 3 [K17448]
  SHC4 (114584523): SHC-transforming protein 4 [K17449]
  PRKCB (114583925): protein kinase C beta type isoform X1 [K19662; EC 2.7.11.13]
  PRKCG (114581744): protein kinase C gamma type [K19663; EC 2.7.11.13]
  NCK2 (114596419): NCK adaptor protein 2 [K19862]
  CBLB (114595893): LOW QUALITY PROTEIN: E3 ubiquitin-protein ligase CBL-B [K22517; EC 2.3.2.27]
